# Folate transport and metabolism - Leptospira weilii
KEGG pathway lwl04981
Organism: Leptospira weilii (Prokaryotes > Bacteria > Spirochaetota > Leptospira)
Projected from a reference pathway through KEGG orthologs, so not all of it need apply to this organism.
Class: Organismal Systems > Digestive system

## Genes
FHG68_13485: 5-formyltetrahydrofolate cyclo-ligase [K01934; EC 6.3.3.2]
FHG68_13610: serine hydroxymethyltransferase [K00600; EC 2.1.2.1]
metH (FHG68_20015): methionine synthase [K00548; EC 2.1.1.13]
